Organism: Phyllobacterium trifolii. Proteins placed by automatic annotation (unreviewed entries).

Sub-pathway: FMN from riboflavin (ATP route)
Step 1 of 1: riboflavin kinase (EC 2.7.1.26); FAD synthase (EC 2.7.7.2). Genes: FHS21_001052 (A0A839U7E7)
  riboflavin + ATP = FMN + ADP + H(+) [RHEA:14357]
  FMN + ATP + H(+) = FAD + diphosphate [RHEA:17237]

Pathway: FMN biosynthesis (cofactor biosynthesis) in Phyllobacterium trifolii.
